Organism: Aquilegia oxysepala
Source: MapMan bin assignment (PLAZA 5.0)

Genes assigned to this bin (1):
- Aqoxy7G02054

MapMan bin: DNA damage response > photoreactivation > 6-4-type photolyase (UVR3)
Identifier: 14.9.1
Parent bin: DNA damage response > photoreactivation
